Tetrahydrofolate biosynthesis in Pontibacillus chungwhensis BH030062

Class: Cofactor biosynthesis. Proteins placed by automatic annotation (unreviewed entries).

Sub-pathway: 2-amino-4-hydroxy-6-hydroxymethyl-7,8-dihydropteridine diphosphate from 7,8-dihydroneopterin triphosphate
Step 3 of 4: dihydroneopterin aldolase (EC 4.1.2.25). Genes: N780_09630 (A0A0A2UPP4)
  7,8-dihydroneopterin = 6-hydroxymethyl-7,8-dihydropterin + glycolaldehyde [RHEA:10540]
Step 4 of 4: 2-amino-4-hydroxy-6-hydroxymethyldihydropteridine diphosphokinase (EC 2.7.6.3). Genes: N780_09625 (A0A0A2UT42)
  6-hydroxymethyl-7,8-dihydropterin + ATP = (7,8-dihydropterin-6-yl)methyl diphosphate + AMP + H(+) [RHEA:11412]

Sub-pathway: 7,8-dihydrofolate from 2-amino-4-hydroxy-6-hydroxymethyl-7,8-dihydropteridine diphosphate and 4-aminobenzoate
Step 1 of 2: dihydropteroate synthase (EC 2.5.1.15). Genes: N780_09635 (A0A0A2V867)
  (7,8-dihydropterin-6-yl)methyl diphosphate + 4-aminobenzoate = 7,8-dihydropteroate + diphosphate [RHEA:19949]

Sub-pathway: 5,6,7,8-tetrahydrofolate from 7,8-dihydrofolate
Step 1 of 1: dihydrofolate reductase (EC 1.5.1.3). Genes: N780_12170 (A0A0A2UXQ9)
  (6S)-5,6,7,8-tetrahydrofolate + NADP(+) = 7,8-dihydrofolate + NADPH + H(+) [RHEA:15009]
